XMP biosynthesis via salvage pathway in Buttiauxella warmboldiae

Class: Purine metabolism. Proteins placed by automatic annotation (unreviewed entries).

Sub-pathway: XMP from xanthine
Step 1 of 1: xanthine phosphoribosyltransferase (EC 2.4.2.22); hypoxanthine phosphoribosyltransferase (EC 2.4.2.8). Genes: gpt (EHN07_17460, A0A3N5D5Z3)
  XMP + diphosphate = xanthine + 5-phospho-alpha-D-ribose 1-diphosphate [RHEA:10800]
  GMP + diphosphate = guanine + 5-phospho-alpha-D-ribose 1-diphosphate [RHEA:25424]
  IMP + diphosphate = hypoxanthine + 5-phospho-alpha-D-ribose 1-diphosphate [RHEA:17973]
